One subsystem of EMBL GEMs Actinoplanes derwentensis DSM 43941, a genome-scale metabolic model of Actinoplanes derwentensis DSM 43941: 4 reactions and 1 gene.
The model file names no subsystems; reactions are grouped by the subsystem or pathway that their identifiers have in BiGG, VMH, KEGG or MetaCyc, so a group may be only a fragment of its pathway.

- H2O + 3'-AMP => Adenosine + Phosphate in the cytosol. 3  nucleotidase  3  AMP (EC 3.1.3.6), encoded by WP_092547102.1.
- H2O + 3'-UMP => Phosphate + Uridine in the cytosol. 3  nucleotidase  3  UMP (EC 3.1.3.6), encoded by WP_092547102.1.
- H2O + 3'-cmp => Cytidine + Phosphate in the cytosol. 3  nucleotidase  3  cMP (EC 3.1.3.6), encoded by WP_092547102.1.
- H2O + 3'-GMP => Guanosine + Phosphate in the cytosol. 3  nucleotidase  guanosine 3  phosphate (EC 3.1.3.6), encoded by WP_092547102.1.

Subsystem: Nucleotides and nucleic acids